Calmodulin induced events

Organism: Canis familiaris
Source: Reactome R-CFA-111933

Inferred computationally, by protein orthology, from the curated human pathway; names of forms and residue numbers follow that pathway's proteins.

Parent pathway: CaM pathway
Contains the pathways:
- CaMK IV-mediated phosphorylation of CREB
- PKA-mediated phosphorylation of CREB
- Cam-PDE 1 activation

PMID: 15381755

Steps (the source gives no order):

(1) PKC phosphorylates GRK2
GRK2 [plasma membrane] + ATP [cytosol] => p-S29-ADRBK1 (GRK2) [plasma membrane] + ADP [cytosol]
Enzyme or catalyst: active PKC (alpha, gamma, delta) [cytosol], protein serine/threonine kinase activity (EC 2.7.11.-)
Where:
  p-S29-ADRBK1 (GRK2): with O-phospho-L-serine at 29
  active PKC (alpha, gamma, delta) = complex of Ca2+, Protein kinase C (alpha, gamma, delta)
  Protein kinase C (alpha, gamma, delta) = any of PRKCA, PRKCD, PRKCG
PMID: 11042191

(2) GRK2 binds CALM1:4Ca2+
GRK2 [plasma membrane] + CALM1:4xCa2+ [cytosol] => GRK2:CALM1:4xCa2+ [plasma membrane]
Negative regulators: active PKC (alpha, gamma, delta) [cytosol]
Where:
  CALM1:4xCa2+ = complex of 4 Ca2+, A0A8I3PNY6
  GRK2:CALM1:4xCa2+ = complex of GRK2, CALM1:4xCa2+
PMID: 8910504, 9753452, 11042191

Participating genes (sub-pathways included) (19): A0A8I3PNY6, ADCY1, ADCY2, ADCY3, ADCY4, ADCY5, ADCY6, ADCY7, ADCY8, ADCY9, CAMKK1, CAMKK2, GRK2, PDE1A, PDE1B, PDE1C, PRKCA, PRKCD, PRKCG